Organism: Saccharopolyspora terrae. Proteins placed by automatic annotation (unreviewed entries).

Member: coproporphyrinogen III oxidase (coproporphyrin-forming) (EC 1.3.3.15). Genes: hemG (E1181_04795, A0A4R4W1M6)
  coproporphyrinogen III + 3 O2 = coproporphyrin III + 3 H2O2 [RHEA:43436]
Member: coproporphyrin ferrochelatase (EC 4.99.1.9). Genes: cpfC (E1181_30155, A0A4R4V359)
  Fe-coproporphyrin III + 2 H(+) = coproporphyrin III + Fe(2+) [RHEA:49572]

Pathway: protoheme biosynthesis (porphyrin-containing compound metabolism) in Saccharopolyspora terrae.
